Organism: Thellungiella parvula
Source: PlantRegMap
Method: promoter motif matches that lie in conserved elements or pass the FunTFBS conservation filter

Targets with a functional binding site (FunTFBS) (4):
Tp2g28790, Tp2g13410, Tp1g23580, Tp5g17930

Targets with a motif in a conserved element (69):
Tp1g06930, Tp1g08320, Tp1g08910, Tp1g12350, Tp1g13280, Tp1g20410, Tp1g21230, Tp1g23590, Tp1g26260, Tp1g27270, Tp1g31260, Tp1g37890, Tp1g39310, Tp2g00970, Tp2g03430, Tp2g06000, Tp2g06450, Tp2g14970, Tp2g24500, Tp2g24640, Tp2g27840, Tp3g03300, Tp3g04150, Tp3g11550, Tp3g12360,
Tp3g15740, Tp3g17980, Tp3g20440, Tp4g00790, Tp4g01250, Tp4g08380, Tp4g09780, Tp4g13340, Tp4g28330, Tp4g28340, Tp4g29060, Tp5g00540, Tp5g11060, Tp5g11490, Tp5g12210, Tp5g12360, Tp5g14750, Tp5g26570, Tp5g27000, Tp5g28300, Tp5g32020, Tp6g01220, Tp6g03450, Tp6g07500, Tp6g07700,
Tp6g13050, Tp6g13070, Tp6g18900, Tp6g20200, Tp6g20210, Tp6g23420, Tp6g34600, Tp6g35250, Tp6g36460, Tp6g38520, Tp7g14430, Tp7g21680, Tp7g25390, Tp7g28620, Tp7g30300, Tp7g33960, Tp7g34500, Tp7g36130, Tp7g37140

Regulon: Tp2g24280 targets
